XMP biosynthesis via salvage pathway in Deinococcus arboris

Class: Purine metabolism. Proteins placed by automatic annotation (unreviewed entries).

Sub-pathway: XMP from xanthine
Step 1 of 1: xanthine phosphoribosyltransferase (EC 2.4.2.22). Genes: xpt (GO986_00500, A0A7C9HVE1)
  XMP + diphosphate = xanthine + 5-phospho-alpha-D-ribose 1-diphosphate [RHEA:10800]
